A KEGG organism pathway
Organism: Spodoptera litura (tobacco cutworm) (Eukaryotes > Animals > Insects > Lepidoptera)
Derived from the reference map by orthology, which does not show that the pathway is active here.

[Reactions]
* (Glc)3 (GlcNAc)2 (Man)9 (PP-Dol)1 + Protein asparagine => Dolichyl diphosphate + (Glc)3 (GlcNAc)2 (Man)9 (Asn)1. Protein asparagine + G00008 <=> Dolichyl diphosphate + G00009 (R05976, EC 2.4.99.18). Catalysed by dolichyl-diphosphooligosaccharide---protein glycosyltransferase: Stt3B (111350704), Stt3A (111357042); dolichyl-diphosphooligosaccharide---protein glycosyltransferase subunit 1 (ribophorin I): 111353004; dolichyl-diphosphooligosaccharide---protein glycosyltransferase subunit 2 (ribophorin II): OstDelta (111353269); dolichyl-diphosphooligosaccharide---protein glycosyltransferase subunit DAD1/OST2: Dad1 (111362914); dolichyl-diphosphooligosaccharide---protein glycosyltransferase subunit DDOST/WBP1: Ost48 (111352000); dolichyl-diphosphooligosaccharide---protein glycosyltransferase subunit MAGT1/TUSC3: Ostgamma (111358404); oligosaccharyltransferase complex subunit OSTC: 111352483; transmembrane protein 258: kud (111356263); dolichyl-diphosphooligosaccharide--protein glycosyltransferase subunit KCP2: 111353607.
* (GlcNAc)2 (Man)9 (Asn)1 => (GlcNAc)2 (Man)8 (Asn)1. H2O + G00011 <=> D-Mannose + G10694 (R06722, EC 3.2.1.209). Catalysed by endoplasmic reticulum Man9GlcNAc2 1,2-alpha-mannosidase: alpha-Man-Ib (111360532).
* (GlcNAc)2 (Man)8 (Asn)1 => (GlcNAc)2 (Man)5 (Asn)1. G10694 + 3 H2O <=> G00012 + 3 D-Mannose (R12479, EC 3.2.1.113). Catalysed by mannosyl-oligosaccharide alpha-1,2-mannosidase: 111355396.
* (GlcNAc)2 (Man)5 (Asn)1 => (GlcNAc)3 (Man)5 (Asn)1. UDP-N-acetyl-D-glucosamine + G00012 <=> UDP + G00013 (R05983, EC 2.4.1.101). Catalysed by alpha-1,3-mannosyl-glycoprotein beta-1,2-N-acetylglucosaminyltransferase: gly (111350102).
* (GlcNAc)3 (Man)5 (Asn)1 => (GlcNAc)3 (Man)3 (Asn)1. G00013 + 2 H2O <=> G00014 + 2 alpha-D-Mannose (R05984, EC 3.2.1.114). Catalysed by alpha-mannosidase II: alpha-Man-IIa (111350250).
* (GlcNAc)3 (Man)3 (Asn)1 => (GlcNAc)4 (Man)3 (Asn)1. UDP-N-acetyl-D-glucosamine + G00014 <=> UDP + G00015 (R05985, EC 2.4.1.143). Catalysed by alpha-1,6-mannosyl-glycoprotein beta-1,2-N-acetylglucosaminyltransferase: 111355981, Mgat2 (111360251), 111362581.
* (GlcNAc)4 (Man)3 (Asn)1 => Core fucose. GDP-L-fucose + G00015 <=> GDP + Core fucose (R05988, EC 2.4.1.68). Catalysed by glycoprotein 6-alpha-L-fucosyltransferase: FucT6 (111356474).
* (GlcNAc)4 (Man)3 (Xyl)1 (Asn)1 => (GlcNAc)4 (LFuc)1 (Man)3 (Xyl)1 (Asn)1. GDP-L-fucose + G00179 <=> GDP + G13056 (R09318, EC 2.4.1.214). Catalysed by glycoprotein 3-alpha-L-fucosyltransferase: FucTA (111348804).
* (GlcNAc)3 (Man)3 (Asn)1 => (GlcNAc)3 (LFuc)1 (Man)3 (Asn)1. GDP-L-fucose + G00014 <=> GDP + G10770 (R09319, EC 2.4.1.68). Catalysed by glycoprotein 6-alpha-L-fucosyltransferase: FucT6.
* (Gal)1 (GlcNAc)3 (LFuc)1 (Man)3 (Asn)1 => (Gal)1 (GlcNAc)2 (LFuc)1 (Man)3 (Asn)1. G13057 + H2O <=> N-Acetyl-D-glucosamine + G13058 (R09323, EC 3.2.1.52). Catalysed by hexosaminidase: 111351388, 111359762.
* (Gal)1 (GlcNAc)2 (LFuc)1 (Man)3 (Asn)1 => (Gal)1 (GlcNAc)2 (LFuc)2 (Man)3 (Asn)1. GDP-L-fucose + G13058 <=> GDP + G13059 (R09324, EC 2.4.1.-). Catalysed by alpha-1,3-fucosyltransferase: 111354317, 111354623, 111354624, 111354625, 111355204, 111355313, 111355782, 111359644, 111359768, 111360542.
* (GlcNAc)3 (LFuc)1 (Man)3 (Asn)1 => (GlcNAc)3 (LFuc)2 (Man)3. GDP-L-fucose + G10770 <=> GDP + G05477 (R11318, EC 2.4.1.214). Catalysed by glycoprotein 3-alpha-L-fucosyltransferase: FucTA.
* (GlcNAc)3 (LFuc)2 (Man)3 => (GlcNAc)2 (LFuc)2 (Man)3 (Asn)1. G05477 + H2O <=> G10920 + N-Acetyl-D-glucosamine (R11317, EC 3.2.1.52). Catalysed by beta-hexosaminidase Fdl: FDL (111350889), 111357930, 111365023.
* UDP-N-acetyl-D-glucosamine + N-Acetyl-D-glucosaminyldiphosphodolichol <=> UDP + N,N'-Chitobiosyldiphosphodolichol (R05970, EC 2.4.1.141). Catalysed by beta-1,4-N-acetylglucosaminyltransferase: Alg14 (111359420).
* GDP-D-mannose + N,N'-Chitobiosyldiphosphodolichol <=> GDP + G00003 (R05972, EC 2.4.1.142). Catalysed by beta-1,4-mannosyltransferase: Alg1 (111358746).
* GDP-D-mannose + G00003 <=> GDP + G00004 (R05973, EC 2.4.1.132). Catalysed by alpha-1,3/alpha-1,6-mannosyltransferase: Alg2 (111362062).
* UDP-N-acetyl-D-glucosamine + G00015 <=> UDP + G00020 (R05987, EC 2.4.1.145). Catalysed by alpha-1,3-mannosylglycoprotein beta-1,4-N-acetylglucosaminyltransferase A/B: 111362532.
* G00005 + GDP-D-mannose <=> G10526 + GDP (R06127, EC 2.4.1.131). Catalysed by alpha-1,2-mannosyltransferase: Alg11 (111354447).
* G10526 + GDP-D-mannose <=> G00006 + GDP (R06128, EC 2.4.1.131). Catalysed by alpha-1,2-mannosyltransferase: Alg11.
* GDP-D-mannose + G00004 <=> GDP + G00005 (R06238, EC 2.4.1.257). Catalysed by alpha-1,3/alpha-1,6-mannosyltransferase: Alg2.
* Dolichyl phosphate D-mannose + G00006 <=> Dolichyl phosphate + G10595 (R06258, EC 2.4.1.258). Catalysed by alpha-1,3-mannosyltransferase: Alg3 (111353507).
* Dolichyl phosphate D-mannose + G10596 <=> Dolichyl phosphate + G10597 (R06260, EC 2.4.1.260). Catalysed by alpha-1,6-mannosyltransferase: Alg12 (111350370).
* Dolichyl phosphate D-mannose + G10597 <=> Dolichyl phosphate + G00007 (R06261, EC 2.4.1.261). Catalysed by alpha-1,2-mannosyltransferase: Alg9 (111357727).

[Interactions and regulation (reference wiring, genes placed by orthology)]
* alpha-Man-Ib is linked to 111355396 [MAN1A_C] (relation type not given).
* 111355396 [MAN1A_C] is linked to gly (relation type not given).
* gly is linked to alpha-Man-IIa (relation type not given).
* alpha-Man-IIa is linked to Mgat2/111355981 [MGAT2]/111362581 [MGAT2] (relation type not given).
* FucTA is linked to Hexo1 group (Hexo1, Hexo2, 111356591 [HEXA_B], 111356708 [HEXA_B], 111364912 [HEXA_B]) (relation type not given).

[Other genes on the map]
* Hexo1 (111348288): chitooligosaccharidolytic beta-N-acetylglucosaminidase [K12373; EC 3.2.1.52]
* 111356591: beta-hexosaminidase subunit beta-like [K12373; EC 3.2.1.52]
* 111356708: beta-hexosaminidase subunit beta-like [K12373; EC 3.2.1.52]
* Hexo2 (111358913): chitooligosaccharidolytic beta-N-acetylglucosaminidase [K12373; EC 3.2.1.52]
* 111364912: beta-hexosaminidase subunit beta-like [K12373; EC 3.2.1.52]

The pathway described above: Various types of N-glycan biosynthesis - Spodoptera litura (tobacco cutworm)
KEGG pathway sliu00513
Class: Metabolism > Glycan biosynthesis and metabolism

[Modules complete in this genome]
* N-glycosylation by oligosaccharyltransferase (M00072)
